Longevity regulating pathway - multiple species - Phyllostomus hastatus (greater spear-nosed bat)
KEGG pathway phas04213
Organism: Phyllostomus hastatus (greater spear-nosed bat) (Eukaryotes > Animals > Mammals > Chiroptera)
Genes are placed on KEGG's reference pathway by orthology. The organism may not use every step.
Class: Organismal Systems > Aging

Aging is a complex process of accumulation of molecular, cellular, and organ damage, leading to loss of function and increased vulnerability to disease and death. Despite the complexity of aging, recent work has shown that dietary restriction (DR) and genetic down-regulation of nutrient-sensing pathways, namely IIS (insulin/insulin-like growth factor signalling) and TOR (target-of- rapamycin) can substantially increase healthy life span of laboratory model organisms. These nutrient signaling pathways are conserved in various organisms. In worms, flies, and mammals, DR reduces signalling through IIS/TOR pathways, deactivating the PI3K/Akt/TOR intracellular signalling cascade and consequently activating the antiaging FOXO family transcription factor(s). In yeast, the effects of DR on life- span extension are associated with reduced activities of the TOR/Sch9 and Ras/PKA pathways and require the serine-threonine kinase Rim15 and transcription factors Gis1 and Msn2/4. These transcription factors (FOXO, DAF-16, Gis1, and Msn2/4) transactivate genes involved in resistance to oxidative stress, energy metabolism, DNA damage repair, glucose metabolism, autophagy and protection of proteins by chaperones.

Interactions and regulation (reference wiring, genes placed by orthology):
* Key: -> activation, -| inhibition, => induced expression, =| repressed expression, --- binding, -+- dissociation, ..> indirect effect, -/- lost interaction, ... state change.
* INS -> INSR
* INSR -> IRS1/IRS2/IRS4
* IRS1/IRS2/IRS4 -> PIK3CA group (PIK3CA, PIK3CB, PIK3CD, PIK3R1, PIK3R2, 123832298 [PIK3R1_2_3])
* PIK3CA group -> Phosphatidylinositol-3,4,5-trisphosphate
* Phosphatidylinositol-3,4,5-trisphosphate -> AKT1/AKT2/AKT3
* AKT1/AKT2/AKT3 -> ADCY1 group (ADCY1, ADCY2, ADCY3, ADCY4, ADCY5, ADCY6, ADCY7, ADCY8, ADCY9)
* AKT1/AKT2/AKT3 -| FOXO1/FOXO3 (phosphorylation)
* AKT1/AKT2/AKT3 -> MTOR/RPTOR/AKT1S1 (phosphorylation)
* AKT1/AKT2/AKT3 -> PRKAA1 group (PRKAA1, PRKAA2, PRKAB2, PRKAB1, PRKAG1, PRKAG2, PRKAG3) (indirect effect)
* ADCY1 group -> 3',5'-Cyclic AMP
* 3',5'-Cyclic AMP -> PRKACB/PRKACA
* PRKACB/PRKACA -| FOXO1/FOXO3 (phosphorylation)
* FOXO1/FOXO3 => SOD2; CAT; ATG5
* PRKAA1 group -| MTOR/RPTOR/AKT1S1
* MTOR/RPTOR/AKT1S1 -> RPS6KB1/RPS6KB2 (phosphorylation)
* IGF1 -> IGF1R
* IGF1R -> HRAS/KRAS/NRAS
* HRAS/KRAS/NRAS -> PIK3CA group
* INS/IGF1 -> IGF1R
* IGF1R -> IRS1; PIK3CA group
* IRS1 -> PIK3CA group
* AKT1/AKT2/AKT3 -| FOXO3 (phosphorylation)
* AKT1/AKT2/AKT3 -> MTOR/RPTOR (phosphorylation)
* FOXO3 => SOD2/SOD1; HSPA8 group (HSPA8, CRYAB, 123810362 [HSPA1_6_8], 123810504 [HSPA1_6_8])
* MTOR/RPTOR -> RPS6KB1/RPS6KB2 (phosphorylation)
* MTOR/RPTOR -| EIF4EBP2
* EIF4EBP2 => SOD2/SOD1; HSPA8 group
* SIRT1 -> FOXO1/FOXO3
* PRKAA1 group -| MTOR/RPTOR
* HDAC2/HDAC1 -| SIRT1 (indirect effect)
* INSR -> IRS1; PIK3CA/PIK3CB/PIK3CD
* IRS1 -> PIK3CA/PIK3CB/PIK3CD
* PIK3CA/PIK3CB/PIK3CD -> Phosphatidylinositol-3,4,5-trisphosphate
* RPS6KB1/RPS6KB2 -| FOXA2
* FOXA2 => SOD2; CAT
* FOXO3 => SOD2; CAT
* SIRT1 -> FOXO3

Genes:
* PIK3CA (123826750): phosphatidylinositol 4,5-bisphosphate 3-kinase catalytic subunit alpha isoform [K00922; EC 2.7.1.153]
* PIK3CB (123830565): phosphatidylinositol 4,5-bisphosphate 3-kinase catalytic subunit beta isoform isoform X1 [K00922; EC 2.7.1.153]
* PIK3CD (123831922): phosphatidylinositol 4,5-bisphosphate 3-kinase catalytic subunit delta isoform isoform X1 [K00922; EC 2.7.1.153]
* PIK3R1 (123824527): phosphatidylinositol 3-kinase regulatory subunit alpha isoform X1 [K02649]
* PIK3R2 (123828291): phosphatidylinositol 3-kinase regulatory subunit beta [K02649]
* 123832298: phosphatidylinositol 3-kinase regulatory subunit gamma isoform X1 [K02649]
* HRAS (123807317): GTPase HRas isoform X1 [K02833]
* 123810362: heat shock 70 kDa protein 1 [K03283]
* 123810504: heat shock 70 kDa protein 1-like [K03283]
* HSPA8 (123832579): heat shock cognate 71 kDa protein [K03283]
* CLPB (123805440): ATP-dependent Clp protease ATP-binding subunit ClpB [K03695]
* CAT (123809957): catalase [K03781; EC 1.11.1.6]
* PRKACB (123816440): cAMP-dependent protein kinase catalytic subunit beta isoform X1 [K04345; EC 2.7.11.11]
* PRKACA (123828245): cAMP-dependent protein kinase catalytic subunit alpha [K04345; EC 2.7.11.11]
* AKT1 (123808608): RAC-alpha serine/threonine-protein kinase [K04456; EC 2.7.11.1]
* AKT2 (123823743): RAC-beta serine/threonine-protein kinase [K04456; EC 2.7.11.1]
* AKT3 (123832297): RAC-gamma serine/threonine-protein kinase [K04456; EC 2.7.11.1]
* INS (123807354): insulin isoform X1 [K04526]
* INSR (123811181): insulin receptor isoform X1 [K04527; EC 2.7.10.1]
* SOD2 (123821738): superoxide dismutase [Mn], mitochondrial [K04564; EC 1.15.1.1]
* SOD1 (123828075): superoxide dismutase [Cu-Zn] [K04565; EC 1.15.1.1]
* RPS6KB1 (123817599): ribosomal protein S6 kinase beta-1 isoform X1 [K04688; EC 2.7.11.1]
* RPS6KB2 (123829298): ribosomal protein S6 kinase beta-2 isoform X1 [K04688; EC 2.7.11.1]
* IGF1R (123809769): insulin-like growth factor 1 receptor isoform X1 [K05087; EC 2.7.10.1]
* IGF1 (123810596): insulin-like growth factor I isoform X1 [K05459]
* HDAC2 (123821996): histone deacetylase 2 [K06067; EC 3.5.1.98]
* HDAC1 (123831782): histone deacetylase 1 isoform X1 [K06067; EC 3.5.1.98]
* IRS2 (123807405): insulin receptor substrate 2 isoform X1 [K07187]
* PRKAA1 (123824594): 5'-AMP-activated protein kinase catalytic subunit alpha-1 isoform X1 [K07198; EC 2.7.11.31]
* PRKAA2 (123830412): 5'-AMP-activated protein kinase catalytic subunit alpha-2 isoform X1 [K07198; EC 2.7.11.31]
* PRKAB2 (123804388): 5'-AMP-activated protein kinase subunit beta-2 isoform X1 [K07199]
* PRKAB1 (123820791): 5'-AMP-activated protein kinase subunit beta-1 [K07199]
* PRKAG1 (123813127): 5'-AMP-activated protein kinase subunit gamma-1 isoform X1 [K07200]
* PRKAG2 (123817947): 5'-AMP-activated protein kinase subunit gamma-2 isoform X1 [K07200]
* PRKAG3 (123829421): 5'-AMP-activated protein kinase subunit gamma-3 [K07200]
* FOXO1 (123818794): forkhead box protein O1 [K07201]
* MTOR (123831556): serine/threonine-protein kinase mTOR [K07203; EC 2.7.11.1]
* RPTOR (123816937): regulatory-associated protein of mTOR [K07204]
* KRAS (123812406): GTPase KRas isoform X1 [K07827]
* NRAS (123804414): GTPase NRas [K07828]
* FOXA2 (123815069): hepatocyte nuclear factor 3-beta isoform X1 [K08035]
* ADCY1 (123811468): adenylate cyclase type 1 isoform X1 [K08041; EC 4.6.1.1]
* ADCY2 (123824963): adenylate cyclase type 2 [K08042; EC 4.6.1.1]
* ADCY3 (123822448): adenylate cyclase type 3 isoform X1 [K08043; EC 4.6.1.1]
* ADCY4 (123820487): adenylate cyclase type 4 isoform X1 [K08044; EC 4.6.1.1]
* ADCY5 (123826843): adenylate cyclase type 5 isoform X1 [K08045; EC 4.6.1.1]
* ADCY6 (123812947): adenylate cyclase type 6 [K08046; EC 4.6.1.1]
* ADCY7 (123805699): adenylate cyclase type 7 isoform X1 [K08047; EC 4.6.1.1]
* ADCY8 (123833093): adenylate cyclase type 8 [K08048; EC 4.6.1.1]
* ADCY9 (123807136): adenylate cyclase type 9 [K08049; EC 4.6.1.1]
* ATG5 (123821783): autophagy protein 5 isoform X1 [K08339]
* FOXO3 (123821950): forkhead box protein O3 [K09408]
* CRYAB (123819619): alpha-crystallin B chain [K09542]
* SIRT1 (123821051): NAD-dependent protein deacetylase sirtuin-1 isoform X1 [K11411; EC 2.3.1.286]
* IRS1 (123828676): insulin receptor substrate 1 [K16172]
* AKT1S1 (123830191): proline-rich AKT1 substrate 1 isoform X1 [K16184]
* IRS4 (123805137): insulin receptor substrate 4 [K17446]
* EIF4EBP2 (123821015): eukaryotic translation initiation factor 4E binding protein 2 [K18644]
